Protein families (COGs) of one pathway or functional system:

- VirB1 (COG6031): Type IV secretion system lytic transglycosylase VirB1. Category: Intracellular trafficking, secretion, and vesicular transport. Found in 100 of 2296 genomes (most in Gammaproteobacteria 42, Alphaproteobacteria 26, Betaproteobacteria 24, Aquificota 3). PMID:9023203;17631630
- VirB2 (COG3838): Type IV secretion/DNA transfer system pilin VirB2/TrbC. Category: Intracellular trafficking, secretion, and vesicular transport. Found in 202 of 2296 genomes (most in Alphaproteobacteria 136, Gammaproteobacteria 25, Betaproteobacteria 25, Thermodesulfobacteriota 6). PDB 8EXH
- VirB3 (COG3702): Type IV secretion system core protein VirB3. Category: Intracellular trafficking, secretion, and vesicular transport. Found in 134 of 2296 genomes (most in Alphaproteobacteria 83, Gammaproteobacteria 28, Betaproteobacteria 20, Myxococcota 1)
- VirB4 (COG3451): Type IV secretion system ATPase VirB4. Category: Intracellular trafficking, secretion, and vesicular transport. Found in 956 of 2296 genomes (most in Alphaproteobacteria 160, Actinomycetota 141, Gammaproteobacteria 120, Clostridia 94)
- VirB5 (COG6032): Type IV secretion system pilus tip protein VirB5. Category: Intracellular trafficking, secretion, and vesicular transport. Found in 2 of 2296 genomes (most in Alphaproteobacteria 2). PMID:14673074;22028781
- VirB6 (COG3704): Type IV secretion/DNA transfer system core protein VirB6, VirB6//TrbL family. Category: Intracellular trafficking, secretion, and vesicular transport. Found in 171 of 2296 genomes (most in Alphaproteobacteria 90, Gammaproteobacteria 34, Betaproteobacteria 27, Other_Bacteria 10)
- VirB7 (COG6033): Type IV secretion system outer membrane lipoprotein VirB7/TraN. Category: Intracellular trafficking, secretion, and vesicular transport. Found in 4 of 2296 genomes (most in Alphaproteobacteria 4). PMID:12700266;27594685
- VirB8 (COG3736): Type IV secretion/DNA transfer system core protein VirB8. Category: Intracellular trafficking, secretion, and vesicular transport. Found in 132 of 2296 genomes (most in Alphaproteobacteria 77, Gammaproteobacteria 30, Betaproteobacteria 22, Campylobacterota 2). PMID:11371528. PDB 2BHM
- VirB9 (COG3504): Type IV secretion/DNA transfer system protein VirB9/TraO/TrbG/CagX. Category: Intracellular trafficking, secretion, and vesicular transport. Found in 280 of 2296 genomes (most in Alphaproteobacteria 153, Betaproteobacteria 50, Gammaproteobacteria 48, Thermodesulfobacteriota 6)
- VirB10 (COG2948): Type IV secretion/DNA transfer system protein VirB10/TraF. Category: Intracellular trafficking, secretion, and vesicular transport. Found in 298 of 2296 genomes (most in Alphaproteobacteria 159, Gammaproteobacteria 49, Betaproteobacteria 46, Acidobacteriota 6). PDB 2BHV
- VirB11 (COG0630): Type IV secretion system ATPase VirB11/Archaellum biosynthesis ATPase ArlI/FlaI. Category: Cell motility, Intracellular trafficking, secretion, and vesicular transport. Found in 289 of 2296 genomes (most in Euryarchaeota 93, Alphaproteobacteria 36, Crenarchaeota 29, Gammaproteobacteria 23). PMID:32416640. PDB 1G6O
- VirD2 (COG3843): Type IV secretion/DNA transfer system DNA endonuclease (relaxase) VirD2. Category: Intracellular trafficking, secretion, and vesicular transport. Found in 138 of 2296 genomes (most in Alphaproteobacteria 92, Betaproteobacteria 17, Gammaproteobacteria 12, Bacilli 5). PDB 4BQK
- VirD4 (COG3505): Type IV secretion/DNA transfer system ATPase VirD4/TraG/TraD. Category: Intracellular trafficking, secretion, and vesicular transport. Found in 999 of 2296 genomes (most in Alphaproteobacteria 188, Actinomycetota 137, Gammaproteobacteria 126, Clostridia 102). PMID:19946141. PDB 1GL6
- VirJ (COG3946): Type IV secretion/DNA transfer system protein VirJ. Category: Intracellular trafficking, secretion, and vesicular transport. Found in 83 of 2296 genomes (most in Alphaproteobacteria 34, Gammaproteobacteria 22, Betaproteobacteria 10, Bacteroidota 8)
- TraF (COG4959): Type IV secretion/DNA transfer system protease TraF. Category: Intracellular trafficking, secretion, and vesicular transport. Found in 564 of 2296 genomes (most in Alphaproteobacteria 107, Gammaproteobacteria 90, Clostridia 50, Bacilli 49). PDB 1B12
- TrbD (COG5268): Type IV secretion/DNA transfer system protein TrbD, VirB3/TrbD family. Category: Intracellular trafficking, secretion, and vesicular transport. Found in 159 of 2296 genomes (most in Alphaproteobacteria 93, Gammaproteobacteria 24, Betaproteobacteria 23, Thermodesulfobacteriota 7)
- TrbF (COG3701): Type IV secretion/DNA transfer system protein TrbF, VirB8/TrbF family. Category: Intracellular trafficking, secretion, and vesicular transport. Found in 186 of 2296 genomes (most in Alphaproteobacteria 98, Betaproteobacteria 28, Gammaproteobacteria 24, Bacteroidota 11)
- TrbL (COG3846): Type IV secretion/DNA transfer system protein TrbL, VirB6//TrbL family. Category: Intracellular trafficking, secretion, and vesicular transport. Found in 180 of 2296 genomes (most in Alphaproteobacteria 97, Gammaproteobacteria 32, Betaproteobacteria 25, Thermodesulfobacteriota 8)

These groups make up the pathway or system: Type IV secretion system.
